Glycolysis / Gluconeogenesis in Lentilactobacillus sunkii
Subsystem of Lactobacillus sunkii strain CG_D (Tjmoutinho/Lactobacillus), a genome-scale metabolic model of Lentilactobacillus sunkii. It holds 18 reactions and 31 genes.
The model file names no subsystems; reactions are grouped by the subsystem or pathway that their identifiers have in BiGG, VMH, KEGG or MetaCyc, so a group may be only a fragment of its pathway.

reaction | equation | compartment | EC | gene rule | PMID
ITP:oxaloacetate carboxy-lyase (adding ITP; phosphoenolpyruvate-forming) | Oxaloacetate + ITP <=> CO2 + Phosphoenolpyruvate + IDP | cytosol | 4.1.1.32 | 481719_._3_._peg_._2137 | -
ATP:pyruvate 2-O-phosphotransferase | ATP + Pyruvate <=> ADP + Phosphoenolpyruvate + H+ | cytosol | 2.7.1.40 | 481719_._3_._peg_._2031 | -
2-phospho-D-glycerate hydro-lyase (phosphoenolpyruvate-forming) | 2-Phospho-D-glycerate <=> H2O + Phosphoenolpyruvate | cytosol | 4.2.1.11 | 481719_._3_._peg_._1451 | -
D-Glyceraldehyde-3-phosphate:NAD+ oxidoreductase(phosphorylating) | NAD + Phosphate + Glyceraldehyde3-phosphate <=> NADH + H+ + 1,3-Bisphospho-D-glycerate | cytosol | 1.2.1.12, 1.2.1.59 | 481719_._3_._peg_._1454 or 481719_._3_._peg_._2646 | -
ATP:3-phospho-D-glycerate 1-phosphotransferase | ATP + 3-Phosphoglycerate <=> ADP + 1,3-Bisphospho-D-glycerate | cytosol | 2.7.2.3 | 481719_._3_._peg_._1453 | -
GTP:oxaloacetate carboxy-lyase (adding GTP;phosphoenolpyruvate-forming) | Oxaloacetate + GTP => CO2 + GDP + Phosphoenolpyruvate | cytosol | 4.1.1.32 | 481719_._3_._peg_._2137 | -
(S)-Lactate:NAD+ oxidoreductase | NAD + L-Lactate <=> NADH + Pyruvate + H+ | cytosol | 1.1.1.27 | (481719_._3_._peg_._1920 or 481719_._3_._peg_._1922 or 481719_._3_._peg_._2559) or (481719_._3_._peg_._1920 or 481719_._3_._peg_._1922 or 481719_._3_._peg_._2559) | -
pyruvate:thiamin diphosphate acetaldehydetransferase (decarboxylating) | Pyruvate + TPP + H+ => CO2 + 2-Hydroxyethyl-ThPP | cytosol | 1.2.4.1, 2.2.1.6, 4.1.1.1 | 481719_._3_._peg_._61 or (481719_._3_._peg_._2503 and 481719_._3_._peg_._2504) | -
2-(alpha-Hydroxyethyl)thiamine diphosphate:lipoamide | Lipoamide + 2-Hydroxyethyl-ThPP <=> TPP + S-Acetyldihydrolipoamide | cytosol | 1.2.4.1 | 481719_._3_._peg_._2503 and 481719_._3_._peg_._2504 | -
acetyl-CoA:enzyme N6-(dihydrolipoyl)lysine S-acetyltransferase | Acetyl-CoA + Dihydrolipoamide <=> CoA + S-Acetyldihydrolipoamide | cytosol | 2.3.1.12 | 481719_._3_._peg_._2505 | -
D-glyceraldehyde-3-phosphate aldose-ketose-isomerase | Glyceraldehyde3-phosphate <=> Glycerone-phosphate | cytosol | 5.3.1.1 | 481719_._3_._peg_._1452 | -
ATP:beta-D-glucose 6-phosphotransferase | ATP + beta-D-Glucose <=> ADP + H+ + beta-D-Glucose 6-phosphate | cytosol | 2.7.1.1, 2.7.1.2 | 481719_._3_._peg_._1578 | -
beta-D-Glucose 6-phosphate ketol-isomerase | beta-D-Glucose 6-phosphate <=> D-fructose-6-phosphate | cytosol | 5.3.1.9 | 481719_._3_._peg_._777 | -
alpha-D-Glucose 6-phosphate ketol-isomerase | D-glucose-6-phosphate <=> beta-D-Glucose 6-phosphate | cytosol | 5.1.3.15, 5.3.1.9 | 481719_._3_._peg_._777 | -
D-Glucose-1-phosphate:D-glucose-1-phosphate 6-phosphotransferase | 2 H+ + 2 Glucose-1-phosphate <=> D-Glucose + alpha-D-glucose-1,6-biphosphate | cytosol | 2.7.1.41 | 481719_._3_._peg_._2388 or 481719_._3_._peg_._2408 or 481719_._3_._peg_._396 or 481719_._3_._peg_._73 | -
2-Phospho-D-glycerate 2,3-phosphomutase | 2-Phospho-D-glycerate <=> 3-Phosphoglycerate | cytosol | 5.4.2.1, 5.4.2.11, 5.4.2.12 | 481719_._3_._peg_._1540 or 481719_._3_._peg_._2355 or 481719_._3_._peg_._334 | -
Ethanol:NAD+ oxidoreductase | NAD + Ethanol <=> NADH + H+ + Acetaldehyde | cytosol | 1.1.1.1, 1.1.1.71 | (481719_._3_._peg_._1124 or 481719_._3_._peg_._1125 or 481719_._3_._peg_._1457 or 481719_._3_._peg_._1599 or 481719_._3_._peg_._582 or 481719_._3_._peg_._904) or (481719_._3_._peg_._1124 or 481719_._3_._peg_._1125 or 481719_._3_._peg_._1457 or 481719_._3_._peg_._1599 or 481719_._3_._peg_._582 or 481719_._3_._peg_._904) | -
alpha-D-Glucose 1-phosphate 1,6-phosphomutase | Glucose-1-phosphate <=> D-glucose-6-phosphate | cytosol | 5.4.2.2, 5.4.2.5 | 481719_._3_._peg_._2637 or 481719_._3_._peg_._1394 | -

Genes: 481719_._3_._peg_._2503, 481719_._3_._peg_._2504, 481719_._3_._peg_._2137, 481719_._3_._peg_._2031, 481719_._3_._peg_._1454, 481719_._3_._peg_._2646, 481719_._3_._peg_._777, 481719_._3_._peg_._1920, 481719_._3_._peg_._1922, 481719_._3_._peg_._2559, 481719_._3_._peg_._1452, 481719_._3_._peg_._2505, 481719_._3_._peg_._1578, 481719_._3_._peg_._2388, 481719_._3_._peg_._2408, 481719_._3_._peg_._396, 481719_._3_._peg_._73, 481719_._3_._peg_._1453, 481719_._3_._peg_._1540, 481719_._3_._peg_._2355, 481719_._3_._peg_._334, 481719_._3_._peg_._1124, 481719_._3_._peg_._1125, 481719_._3_._peg_._1457, 481719_._3_._peg_._1599, 481719_._3_._peg_._582, 481719_._3_._peg_._904, 481719_._3_._peg_._61, 481719_._3_._peg_._1451, 481719_._3_._peg_._2637, 481719_._3_._peg_._1394